Regulon: LOC107830873 targets (part 2 of 3)
Species: Nicotiana tabacum
Database: PlantRegMap

Genes with the motif in their promoter, continued:
LOC107784188, LOC107784201, LOC107784218, LOC107784225, LOC107784226, LOC107784253, LOC107784254, LOC107784260, LOC107784304, LOC107784319, LOC107784331, LOC107784349, LOC107784354, LOC107784361, LOC107784364, LOC107784370, LOC107784393, LOC107784404, LOC107784432, LOC107784486, LOC107784498, LOC107784499, LOC107784506, LOC107784507, LOC107784553,
LOC107784557, LOC107784577, LOC107784593, LOC107784607, LOC107784622, LOC107784640, LOC107784669, LOC107784677, LOC107784683, LOC107784746, LOC107784757, LOC107784778, LOC107784788, LOC107784832, LOC107784857, LOC107784861, LOC107784876, LOC107784885, LOC107784898, LOC107784912, LOC107784918, LOC107784934, LOC107784970, LOC107784975, LOC107785012,
LOC107785027, LOC107785065, LOC107785066, LOC107785069, LOC107785080, LOC107785089, LOC107785092, LOC107785109, LOC107785125, LOC107785134, LOC107785139, LOC107785140, LOC107785153, LOC107785170, LOC107785180, LOC107785182, LOC107785199, LOC107785209, LOC107785217, LOC107785219, LOC107785255, LOC107785295, LOC107785299, LOC107785324, LOC107785340,
LOC107785370, LOC107785416, LOC107785437, LOC107785447, LOC107785541, LOC107785556, LOC107785566, LOC107785569, LOC107785579, LOC107785592, LOC107785595, LOC107785615, LOC107785635, LOC107785657, LOC107785698, LOC107785729, LOC107785749, LOC107785759, LOC107785777, LOC107785778, LOC107785794, LOC107785797, LOC107785874, LOC107785890, LOC107785913,
LOC107785914, LOC107785916, LOC107785935, LOC107785963, LOC107785983, LOC107785990, LOC107786003, LOC107786024, LOC107786028, LOC107786035, LOC107786044, LOC107786053, LOC107786069, LOC107786073, LOC107786080, LOC107786094, LOC107786108, LOC107786111, LOC107786115, LOC107786132, LOC107786138, LOC107786153, LOC107786155, LOC107786176, LOC107786243,
LOC107786275, LOC107786298, LOC107786328, LOC107786336, LOC107786343, LOC107786353, LOC107786355, LOC107786356, LOC107786359, LOC107786360, LOC107786372, LOC107786373, LOC107786381, LOC107786398, LOC107786464, LOC107786471, LOC107786492, LOC107786493, LOC107786564, LOC107786576, LOC107786607, LOC107786647, LOC107786652, LOC107786674, LOC107786700,
LOC107786704, LOC107786706, LOC107786709, LOC107786727, LOC107786750, LOC107786752, LOC107786753, LOC107786812, LOC107786825, LOC107786826, LOC107786867, LOC107786883, LOC107786953, LOC107786983, LOC107786986, LOC107786989, LOC107786999, LOC107787095, LOC107787220, LOC107787227, LOC107787238, LOC107787243, LOC107787249, LOC107787267, LOC107787288,
LOC107787304, LOC107787311, LOC107787327, LOC107787351, LOC107787355, LOC107787386, LOC107787397, LOC107787430, LOC107787432, LOC107787490, LOC107787498, LOC107787518, LOC107787531, LOC107787533, LOC107787535, LOC107787556, LOC107787570, LOC107787581, LOC107787595, LOC107787598, LOC107787599, LOC107787655, LOC107787679, LOC107787682, LOC107787695,
LOC107787718, LOC107787719, LOC107787724, LOC107787730, LOC107787786, LOC107787812, LOC107787819, LOC107787840, LOC107787868, LOC107787882, LOC107787938, LOC107787980, LOC107787981, LOC107787988, LOC107787992, LOC107788004, LOC107788010, LOC107788025, LOC107788033, LOC107788047, LOC107788057, LOC107788059, LOC107788076, LOC107788089, LOC107788175,
LOC107788179, LOC107788180, LOC107788188, LOC107788198, LOC107788200, LOC107788205, LOC107788224, LOC107788239, LOC107788254, LOC107788310, LOC107788317, LOC107788326, LOC107788335, LOC107788342, LOC107788388, LOC107788404, LOC107788440, LOC107788480, LOC107788492, LOC107788498, LOC107788569, LOC107788585, LOC107788641, LOC107788692, LOC107788713,
LOC107788718, LOC107788727, LOC107788757, LOC107788855, LOC107788859, LOC107788861, LOC107788881, LOC107788882, LOC107788890, LOC107788897, LOC107788909, LOC107788913, LOC107788922, LOC107788923, LOC107788948, LOC107788949, LOC107788950, LOC107788971, LOC107789001, LOC107789003, LOC107789012, LOC107789024, LOC107789045, LOC107789084, LOC107789086,
LOC107789091, LOC107789134, LOC107789158, LOC107789171, LOC107789174, LOC107789176, LOC107789182, LOC107789214, LOC107789215, LOC107789224, LOC107789242, LOC107789245, LOC107789252, LOC107789253, LOC107789257, LOC107789291, LOC107789308, LOC107789333, LOC107789363, LOC107789381, LOC107789396, LOC107789400, LOC107789425, LOC107789439, LOC107789469,
LOC107789511, LOC107789540, LOC107789553, LOC107789567, LOC107789568, LOC107789581, LOC107789583, LOC107789586, LOC107789594, LOC107789596, LOC107789613, LOC107789623, LOC107789644, LOC107789687, LOC107789697, LOC107789701, LOC107789710, LOC107789714, LOC107789735, LOC107789738, LOC107789739, LOC107789750, LOC107789765, LOC107789773, LOC107789841,
LOC107789858, LOC107789887, LOC107789889, LOC107789901, LOC107789912, LOC107789967, LOC107789977, LOC107790070, LOC107790075, LOC107790079, LOC107790083, LOC107790084, LOC107790107, LOC107790129, LOC107790145, LOC107790153, LOC107790164, LOC107790167, LOC107790192, LOC107790197, LOC107790210, LOC107790211, LOC107790213, LOC107790263, LOC107790265,
LOC107790271, LOC107790283, LOC107790314, LOC107790326, LOC107790347, LOC107790359, LOC107790387, LOC107790429, LOC107790452, LOC107790463, LOC107790480, LOC107790505, LOC107790509, LOC107790554, LOC107790578, LOC107790579, LOC107790616, LOC107790633, LOC107790646, LOC107790647, LOC107790666, LOC107790694, LOC107790701, LOC107790721, LOC107790726,
LOC107790734, LOC107790764, LOC107790776, LOC107790781, LOC107790807, LOC107790814, LOC107790851, LOC107790857, LOC107790869, LOC107790913, LOC107790964, LOC107791010, LOC107791020, LOC107791045, LOC107791058, LOC107791074, LOC107791094, LOC107791104, LOC107791116, LOC107791133, LOC107791159, LOC107791180, LOC107791183, LOC107791208, LOC107791248,
LOC107791249, LOC107791251, LOC107791253, LOC107791268, LOC107791290, LOC107791298, LOC107791304, LOC107791312, LOC107791337, LOC107791351, LOC107791363, LOC107791384, LOC107791392, LOC107791403, LOC107791405, LOC107791442, LOC107791475, LOC107791485, LOC107791493, LOC107791510, LOC107791521, LOC107791523, LOC107791535, LOC107791537, LOC107791538,
LOC107791545, LOC107791552, LOC107791586, LOC107791602, LOC107791669, LOC107791673, LOC107791680, LOC107791695, LOC107791704, LOC107791713, LOC107791733, LOC107791747, LOC107791748, LOC107791752, LOC107791768, LOC107791791, LOC107791838, LOC107791901, LOC107791915, LOC107791919, LOC107791934, LOC107791952, LOC107791997, LOC107792009, LOC107792029,
LOC107792031, LOC107792090, LOC107792112, LOC107792118, LOC107792151, LOC107792175, LOC107792180, LOC107792193, LOC107792195, LOC107792198, LOC107792203, LOC107792214, LOC107792246, LOC107792266, LOC107792277, LOC107792282, LOC107792299, LOC107792323, LOC107792350, LOC107792372, LOC107792387, LOC107792388, LOC107792409, LOC107792410, LOC107792412,
LOC107792424, LOC107792428, LOC107792440, LOC107792450, LOC107792455, LOC107792480, LOC107792490, LOC107792493, LOC107792512, LOC107792521, LOC107792582, LOC107792592, LOC107792603, LOC107792620, LOC107792622, LOC107792648, LOC107792652, LOC107792660, LOC107792725, LOC107792729, LOC107792731, LOC107792754, LOC107792755, LOC107792758, LOC107792765,
LOC107792801, LOC107792807, LOC107792814, LOC107792829, LOC107792833, LOC107792846, LOC107792890, LOC107792897, LOC107792938, LOC107792942, LOC107792968, LOC107792969, LOC107792976, LOC107792980, LOC107792996, LOC107793002, LOC107793016, LOC107793017, LOC107793019, LOC107793064, LOC107793081, LOC107793090, LOC107793107, LOC107793108, LOC107793129,
LOC107793146, LOC107793175, LOC107793191, LOC107793198, LOC107793210, LOC107793236, LOC107793241, LOC107793266, LOC107793273, LOC107793286, LOC107793300, LOC107793306, LOC107793311, LOC107793313, LOC107793328, LOC107793345, LOC107793351, LOC107793385, LOC107793390, LOC107793396, LOC107793411, LOC107793413, LOC107793417, LOC107793442, LOC107793459,
LOC107793474, LOC107793500, LOC107793513, LOC107793525, LOC107793564, LOC107793566, LOC107793571, LOC107793572, LOC107793575, LOC107793577, LOC107793578, LOC107793590, LOC107793596, LOC107793610, LOC107793643, LOC107793669, LOC107793677, LOC107793682, LOC107793733, LOC107793736, LOC107793768, LOC107793794, LOC107793813, LOC107793836, LOC107793867,
LOC107793883, LOC107793891, LOC107793934, LOC107793945, LOC107793947, LOC107793978, LOC107794015, LOC107794021, LOC107794028, LOC107794042, LOC107794060, LOC107794065, LOC107794066, LOC107794075, LOC107794096, LOC107794101, LOC107794104, LOC107794141, LOC107794155, LOC107794200, LOC107794220, LOC107794250, LOC107794263, LOC107794265, LOC107794268,
LOC107794298, LOC107794300, LOC107794307, LOC107794316, LOC107794327, LOC107794342, LOC107794356, LOC107794371, LOC107794391, LOC107794397, LOC107794399, LOC107794413, LOC107794429, LOC107794439, LOC107794447, LOC107794455, LOC107794479, LOC107794483, LOC107794484, LOC107794512, LOC107794528, LOC107794536, LOC107794539, LOC107794551, LOC107794564,
LOC107794568, LOC107794574, LOC107794587, LOC107794596, LOC107794604, LOC107794618, LOC107794636, LOC107794638, LOC107794642, LOC107794644, LOC107794673, LOC107794685, LOC107794686, LOC107794695, LOC107794715, LOC107794735, LOC107794769, LOC107794798, LOC107794829, LOC107794842, LOC107794847, LOC107794870, LOC107794871, LOC107794895, LOC107794917,
LOC107794935, LOC107794948, LOC107794965, LOC107794977, LOC107794985, LOC107794990, LOC107794991, LOC107795020, LOC107795057, LOC107795065, LOC107795081, LOC107795109, LOC107795124, LOC107795128, LOC107795147, LOC107795160, LOC107795181, LOC107795194, LOC107795246, LOC107795254, LOC107795259, LOC107795273, LOC107795284, LOC107795288, LOC107795305,
LOC107795321, LOC107795348, LOC107795356, LOC107795364, LOC107795385, LOC107795407, LOC107795411, LOC107795450, LOC107795458, LOC107795511, LOC107795521, LOC107795533, LOC107795549, LOC107795556, LOC107795557, LOC107795560, LOC107795579, LOC107795595, LOC107795621, LOC107795647, LOC107795664, LOC107795676, LOC107795685, LOC107795698, LOC107795701,
LOC107795748, LOC107795749, LOC107795752, LOC107795779, LOC107795810, LOC107795827, LOC107795855, LOC107795857, LOC107795889, LOC107795907, LOC107795929, LOC107795950, LOC107795976, LOC107795981, LOC107795991, LOC107795997, LOC107796013, LOC107796015, LOC107796029, LOC107796040, LOC107796051, LOC107796061, LOC107796070, LOC107796095, LOC107796100,
LOC107796104, LOC107796109, LOC107796110, LOC107796177, LOC107796193, LOC107796214, LOC107796232, LOC107796237, LOC107796241, LOC107796252, LOC107796256, LOC107796267, LOC107796298, LOC107796304, LOC107796366, LOC107796374, LOC107796381, LOC107796398, LOC107796408, LOC107796430, LOC107796436, LOC107796448, LOC107796550, LOC107796573, LOC107796581,
LOC107796592, LOC107796597, LOC107796604, LOC107796611, LOC107796618, LOC107796621, LOC107796653, LOC107796657, LOC107796683, LOC107796694, LOC107796708, LOC107796714, LOC107796737, LOC107796742, LOC107796746, LOC107796749, LOC107796751, LOC107796761, LOC107796780, LOC107796790, LOC107796799, LOC107796816, LOC107796829, LOC107796852, LOC107796875,
LOC107796885, LOC107796919, LOC107796933, LOC107796934, LOC107796946, LOC107796953, LOC107796996, LOC107797005, LOC107797012, LOC107797028, LOC107797034, LOC107797047, LOC107797107, LOC107797108, LOC107797141, LOC107797190, LOC107797229, LOC107797259, LOC107797290, LOC107797314, LOC107797350, LOC107797351, LOC107797363, LOC107797390, LOC107797399,
LOC107797404, LOC107797434, LOC107797461, LOC107797466, LOC107797488, LOC107797543, LOC107797551, LOC107797578, LOC107797585, LOC107797606, LOC107797664, LOC107797692, LOC107797695, LOC107797708, LOC107797714, LOC107797716, LOC107797795, LOC107797826, LOC107797834, LOC107797848, LOC107797866, LOC107797915, LOC107797942, LOC107797946, LOC107798008,
LOC107798027, LOC107798030, LOC107798052, LOC107798078, LOC107798117, LOC107798160, LOC107798162, LOC107798173, LOC107798181, LOC107798183, LOC107798194, LOC107798235, LOC107798263, LOC107798264, LOC107798273, LOC107798280, LOC107798294, LOC107798315, LOC107798329, LOC107798330, LOC107798376, LOC107798386, LOC107798404, LOC107798420, LOC107798440,
LOC107798447, LOC107798468, LOC107798470, LOC107798480, LOC107798500, LOC107798503, LOC107798505, LOC107798517, LOC107798537, LOC107798550, LOC107798568, LOC107798589, LOC107798607, LOC107798611, LOC107798623, LOC107798643, LOC107798677, LOC107798723, LOC107798725, LOC107798731, LOC107798733, LOC107798775, LOC107798778, LOC107798808, LOC107798837,
LOC107798838, LOC107798871, LOC107798884, LOC107798904, LOC107798918, LOC107798974, LOC107798975, LOC107798987, LOC107798993, LOC107799006, LOC107799014, LOC107799047, LOC107799056, LOC107799071, LOC107799083, LOC107799095, LOC107799102, LOC107799127, LOC107799129, LOC107799146, LOC107799180, LOC107799213, LOC107799226, LOC107799227, LOC107799238,
LOC107799244, LOC107799277, LOC107799292, LOC107799339, LOC107799344, LOC107799350, LOC107799354, LOC107799356, LOC107799364, LOC107799375, LOC107799377, LOC107799392, LOC107799397, LOC107799417, LOC107799459, LOC107799469, LOC107799473, LOC107799479, LOC107799545, LOC107799554, LOC107799561, LOC107799569, LOC107799576, LOC107799593, LOC107799611,
LOC107799619, LOC107799658, LOC107799673, LOC107799705, LOC107799742, LOC107799758, LOC107799764, LOC107799773, LOC107799785, LOC107799828, LOC107799844, LOC107799904, LOC107799908, LOC107799916, LOC107799924, LOC107799933, LOC107799949, LOC107799987, LOC107799995, LOC107800013, LOC107800016, LOC107800040, LOC107800053, LOC107800069, LOC107800073,
LOC107800076, LOC107800079, LOC107800100, LOC107800116, LOC107800121, LOC107800153, LOC107800224, LOC107800239, LOC107800242, LOC107800259, LOC107800274, LOC107800293, LOC107800298, LOC107800303, LOC107800344, LOC107800372, LOC107800386, LOC107800389, LOC107800447, LOC107800452, LOC107800459, LOC107800482, LOC107800536, LOC107800549, LOC107800576,
LOC107800614, LOC107800623, LOC107800633, LOC107800674, LOC107800698, LOC107800709, LOC107800713, LOC107800720, LOC107800738, LOC107800741, LOC107800745, LOC107800750, LOC107800775, LOC107800793, LOC107800810, LOC107800869, LOC107800870, LOC107800879, LOC107800883, LOC107800898, LOC107800909, LOC107800923, LOC107800928, LOC107800985, LOC107800988,
LOC107800990, LOC107801006, LOC107801056, LOC107801057, LOC107801058, LOC107801064, LOC107801082, LOC107801098, LOC107801109, LOC107801111, LOC107801163, LOC107801182, LOC107801191, LOC107801195, LOC107801199, LOC107801214, LOC107801235, LOC107801243, LOC107801249, LOC107801291, LOC107801293, LOC107801353, LOC107801381, LOC107801390, LOC107801415,
LOC107801426, LOC107801446, LOC107801471, LOC107801485, LOC107801529, LOC107801538, LOC107801565, LOC107801587, LOC107801604, LOC107801615, LOC107801619, LOC107801693, LOC107801714, LOC107801735, LOC107801752, LOC107801759, LOC107801760, LOC107801775, LOC107801780, LOC107801787, LOC107801790, LOC107801810, LOC107801816, LOC107801843, LOC107801858,
LOC107801879, LOC107801881, LOC107801900, LOC107801914, LOC107801940, LOC107801943, LOC107801947, LOC107801966, LOC107801992, LOC107801993, LOC107802024, LOC107802026, LOC107802077, LOC107802091, LOC107802129, LOC107802134, LOC107802150, LOC107802157, LOC107802158, LOC107802166, LOC107802198, LOC107802214, LOC107802223, LOC107802224, LOC107802225,
LOC107802238, LOC107802250, LOC107802304, LOC107802322, LOC107802323, LOC107802346, LOC107802362, LOC107802397, LOC107802399, LOC107802426, LOC107802433, LOC107802445, LOC107802452, LOC107802500, LOC107802514, LOC107802561, LOC107802566, LOC107802586, LOC107802588, LOC107802592, LOC107802633, LOC107802649, LOC107802650, LOC107802665, LOC107802668,
LOC107802684, LOC107802695, LOC107802723, LOC107802728, LOC107802770, LOC107802776, LOC107802786, LOC107802803, LOC107802813, LOC107802819, LOC107802854, LOC107802858, LOC107802859, LOC107802865, LOC107802875, LOC107802892, LOC107802930, LOC107802937, LOC107802960, LOC107802988, LOC107803001, LOC107803034, LOC107803051, LOC107803064, LOC107803065,
LOC107803074, LOC107803127, LOC107803153, LOC107803160, LOC107803163, LOC107803169, LOC107803223, LOC107803236, LOC107803251, LOC107803256, LOC107803266, LOC107803269, LOC107803284, LOC107803291, LOC107803367, LOC107803402, LOC107803407, LOC107803416, LOC107803423, LOC107803462, LOC107803463, LOC107803467, LOC107803525, LOC107803531, LOC107803544,
LOC107803605, LOC107803648, LOC107803656, LOC107803679, LOC107803695, LOC107803751, LOC107803756, LOC107803767, LOC107803794, LOC107803812, LOC107803830, LOC107803874, LOC107803877, LOC107803907, LOC107803972, LOC107804021, LOC107804025, LOC107804027, LOC107804034, LOC107804037, LOC107804084, LOC107804091, LOC107804109, LOC107804148, LOC107804177,
LOC107804216, LOC107804220, LOC107804259, LOC107804281, LOC107804294, LOC107804319, LOC107804332, LOC107804334, LOC107804353, LOC107804371, LOC107804382, LOC107804389, LOC107804391, LOC107804412, LOC107804414, LOC107804428, LOC107804455, LOC107804485, LOC107804513, LOC107804519, LOC107804545, LOC107804547, LOC107804549, LOC107804563, LOC107804566,
LOC107804576, LOC107804597, LOC107804602, LOC107804613, LOC107804641, LOC107804651, LOC107804652, LOC107804653, LOC107804654, LOC107804660, LOC107804664, LOC107804699, LOC107804708, LOC107804711, LOC107804717, LOC107804736, LOC107804744, LOC107804766, LOC107804774, LOC107804785, LOC107804833, LOC107804845, LOC107804898, LOC107804943, LOC107804945,
LOC107804951, LOC107804956, LOC107804957, LOC107804960, LOC107804975, LOC107804979, LOC107804993, LOC107805007, LOC107805027, LOC107805035, LOC107805044, LOC107805047, LOC107805059, LOC107805061, LOC107805072, LOC107805103, LOC107805108, LOC107805110, LOC107805115, LOC107805124, LOC107805149, LOC107805151, LOC107805158, LOC107805182, LOC107805185,
LOC107805209, LOC107805252, LOC107805253, LOC107805266, LOC107805277, LOC107805285, LOC107805287, LOC107805298, LOC107805311, LOC107805325, LOC107805340, LOC107805359, LOC107805365, LOC107805400, LOC107805430, LOC107805433, LOC107805446, LOC107805451, LOC107805468, LOC107805487, LOC107805508, LOC107805516, LOC107805519, LOC107805584, LOC107805594,
LOC107805595, LOC107805602, LOC107805621, LOC107805635, LOC107805636, LOC107805649, LOC107805678, LOC107805725, LOC107805732, LOC107805740, LOC107805744, LOC107805765, LOC107805768, LOC107805769, LOC107805770, LOC107805796, LOC107805798, LOC107805805, LOC107805820, LOC107805848, LOC107805849, LOC107805854, LOC107805888, LOC107805938, LOC107805966,
LOC107805988, LOC107805993, LOC107806001, LOC107806005, LOC107806026, LOC107806054, LOC107806063, LOC107806072, LOC107806073, LOC107806092, LOC107806099, LOC107806109, LOC107806113, LOC107806132, LOC107806153, LOC107806160, LOC107806174, LOC107806189, LOC107806225, LOC107806226, LOC107806249, LOC107806261, LOC107806263, LOC107806289, LOC107806296,
LOC107806357, LOC107806367, LOC107806371, LOC107806390, LOC107806393, LOC107806406, LOC107806420, LOC107806460, LOC107806478, LOC107806572, LOC107806591, LOC107806647, LOC107806656, LOC107806663, LOC107806668, LOC107806681, LOC107806683, LOC107806684, LOC107806689, LOC107806698, LOC107806743, LOC107806754, LOC107806758, LOC107806781, LOC107806789,
LOC107806792, LOC107806802, LOC107806808, LOC107806818, LOC107806828, LOC107806844, LOC107806864, LOC107806871, LOC107806886, LOC107806901, LOC107806955, LOC107806965, LOC107806974, LOC107806996, LOC107807024, LOC107807037, LOC107807048, LOC107807052, LOC107807054, LOC107807058, LOC107807071, LOC107807135, LOC107807140, LOC107807170, LOC107807175,
LOC107807211, LOC107807216, LOC107807238, LOC107807270, LOC107807304, LOC107807315, LOC107807317, LOC107807350, LOC107807360, LOC107807364, LOC107807373, LOC107807381, LOC107807438, LOC107807465, LOC107807500, LOC107807550, LOC107807560, LOC107807588, LOC107807594, LOC107807603, LOC107807616, LOC107807635, LOC107807639, LOC107807646, LOC107807713,
LOC107807731, LOC107807758, LOC107807759, LOC107807770, LOC107807807, LOC107807815, LOC107807821, LOC107807829, LOC107807859, LOC107807877, LOC107807893, LOC107807895, LOC107807908, LOC107807911, LOC107807944, LOC107807971, LOC107807975, LOC107807981, LOC107807987, LOC107808005, LOC107808010, LOC107808017, LOC107808023, LOC107808025, LOC107808040,
LOC107808134, LOC107808140, LOC107808158, LOC107808162, LOC107808175, LOC107808177, LOC107808182, LOC107808187, LOC107808231, LOC107808234, LOC107808240, LOC107808264, LOC107808272, LOC107808273, LOC107808287, LOC107808289, LOC107808332, LOC107808380, LOC107808393, LOC107808398, LOC107808410, LOC107808414, LOC107808418, LOC107808433, LOC107808457,
LOC107808464, LOC107808468, LOC107808539, LOC107808550, LOC107808580, LOC107808587, LOC107808603, LOC107808618, LOC107808683, LOC107808702, LOC107808732, LOC107808743, LOC107808787, LOC107808789, LOC107808791, LOC107808800, LOC107808813, LOC107808825, LOC107808841, LOC107808844, LOC107808879, LOC107808882, LOC107808902, LOC107808910, LOC107809014,
LOC107809029, LOC107809044, LOC107809047, LOC107809048, LOC107809070, LOC107809086, LOC107809098, LOC107809111, LOC107809132, LOC107809139, LOC107809148, LOC107809166, LOC107809187, LOC107809241, LOC107809255, LOC107809265, LOC107809266, LOC107809274, LOC107809284, LOC107809294, LOC107809295, LOC107809325, LOC107809337, LOC107809403, LOC107809404
